Kocuria rosea ATCC 186
======================

Carbohydrate-active enzymes of this genome, by CAZy family (locus or protein name [GenBank protein]).
Taxonomy ID: 1275
Lineage: cellular organisms; Bacteria; Bacillati; Actinomycetota; Actinomycetes; Micrococcales; Micrococcaceae; Kocuria
Glycoside Hydrolases (GH) in 39 proteins; GlycosylTransferases (GT) in 57 proteins; Carbohydrate Esterases (CE) in 2 proteins; Carbohydrate-Binding Modules (CBM) in 7 proteins

GH1 (1): EQG70_14665 [QCY33957.1]
GH3 (2): EQG70_02455 [QCY31859.1]; EQG70_16315 [QCY34246.1]
GH8 (1): EQG70_16085 [QCY34209.1]
GH10 (1): EQG70_16320 [QCY34247.1]
GH13 (8): EQG70_05110 [QCY34647.1]; EQG70_06020 (TreY) [QCY32490.1]; EQG70_03055 [QCY31971.1]; EQG70_13940 [QCY33834.1]; EQG70_10705 [QCY33291.1]; EQG70_00295 [QCY34555.1]; EQG70_13935 (TreS) [QCY33833.1]; EQG70_16675 [QCY34304.1]
GH15 (2): EQG70_00500 [QCY31535.1]; EQG70_02705 [QCY31906.1]
GH18 (1): EQG70_12795 [QCY33630.1]
GH23 (1): EQG70_14885 [QCY33999.1]
GH25 (1): EQG70_12775 [QCY33627.1]
GH26 (3): EQG70_04870 [QCY32292.1]; EQG70_13835 [QCY33818.1]; EQG70_08675 [QCY32937.1]
GH31 (1): EQG70_02870 [QCY31939.1]
GH32 (1): EQG70_17430 [QCY34437.1]
GH65 (5): EQG70_03130 [QCY31982.1]; EQG70_01400 (fragment) [QCY31678.1]; EQG70_14995 (fragment) [QCY34017.1]; EQG70_08555 [QCY32919.1]; EQG70_13360 [QCY33731.1]
GH76 (1): EQG70_03810 [QCY34619.1]
GH77 (1): EQG70_04405 (MalQ) [QCY32213.1]
GH184 (1): EQG70_06415 [QCY32559.1]
GHnc (2): EQG70_16720 (fragment) [QCY34311.1]; EQG70_13840 [QCY33819.1]
GHnc+CBM50 (1): EQG70_12160 [QCY33525.1]
GT1 (4): EQG70_15360 [QCY34081.1]; EQG70_04875 [QCY34638.1]; EQG70_10530 [QCY33259.1]; EQG70_05525 [QCY32399.1]
GT2 (13): EQG70_10085 [QCY34741.1]; EQG70_06755 [QCY32618.1]; EQG70_08680 [QCY32938.1]; EQG70_14060 [QCY33854.1]; EQG70_09730 [QCY33117.1]; EQG70_06775 [QCY34673.1]; EQG70_14045 [QCY33851.1]; EQG70_10050 [QCY33174.1]; EQG70_15400 [QCY34089.1]; EQG70_10045 [QCY33173.1]; EQG70_07100 [QCY32680.1]; EQG70_07105 [QCY34677.1]; EQG70_12870 [QCY33643.1]
GT4 (18): EQG70_13410 [QCY34819.1]; EQG70_11995 [QCY33500.1]; EQG70_10165 [QCY33194.1]; EQG70_05530 [QCY32400.1]; EQG70_10525 [QCY33258.1]; EQG70_10020 (GlgA) [QCY33168.1]; EQG70_12680 [QCY33610.1]; EQG70_15945 [QCY34186.1]; EQG70_14125 [QCY33864.1]; EQG70_05535 [QCY32401.1]; EQG70_12545 (fragment) [QCY33587.1]; EQG70_10310 [QCY33220.1]; EQG70_12690 [QCY33612.1]; EQG70_06050 (fragment) [QCY34659.1]; EQG70_09480 [QCY33072.1]; EQG70_06745 [QCY32616.1]; EQG70_15775 [QCY34855.1]; EQG70_10070 [QCY33177.1]
GT9 (2): EQG70_10060 (fragment) [QCY34740.1]; EQG70_10080 [QCY33179.1]
GT20 (1): EQG70_13860 [QCY33821.1]
GT26 (3): EQG70_01540 [QCY31701.1]; EQG70_12580 (fragment) [QCY33594.1]; EQG70_12550 [QCY33588.1]
GT28 (1): EQG70_11230 (MurG) [QCY33380.1]
GT35 (1): EQG70_13945 [QCY33835.1]
GT39 (1): EQG70_12940 [QCY34809.1]
GT51 (1): EQG70_05010 [QCY32310.1]
GT81 (1): EQG70_10305 [QCY33219.1]
GT83 (1): EQG70_14140 (fragment) [QCY33867.1]
GT87 (1): EQG70_14725 [QCY33969.1]
GT119 (2): EQG70_11235 (FtsW) [QCY34761.1]; EQG70_15075 [QCY34031.1]
GT128 (1): EQG70_12505 [QCY33581.1]
GTnc (5): EQG70_14760 [QCY33976.1]; EQG70_14150 [QCY33869.1]; EQG70_12675 [QCY33609.1]; EQG70_10075 [QCY33178.1]; EQG70_02730 [QCY31911.1]
CE4+GT2 (1): EQG70_12785 [QCY34807.1]
CE14 (1): EQG70_13060 (McA) [QCY34813.1]
CBM48+GH13 (4): EQG70_13950 (GlgX) [QCY33836.1]; EQG70_13930 (GlgB) [QCY33832.1]; EQG70_06025 (TreZ) [QCY32491.1]; EQG70_06015 (GlgX) [QCY32489.1]
CBM50 (1): EQG70_06705 [QCY32609.1]
CBM50+CBM50+GH23 (1): EQG70_11300 [QCY33390.1]